Organism: Lotus japonicus
Source: MapMan bin assignment (PLAZA 5.0)

Genes assigned to this bin (1):
- Lj4g0018170

MapMan bin: Cell cycle organisation > mitosis and meiosis > chromosome segregation > kinetochore proteins > NDC80 outer kinetochore complex > component NUF2
Identifier: 13.3.2.3.2.2
Parent bin: Cell cycle organisation > mitosis and meiosis > chromosome segregation > kinetochore proteins > NDC80 outer kinetochore complex
